Succinyl-CoA degradation in Ophiocordyceps camponoti-rufipedis

Class: Ketone metabolism. Proteins placed by automatic annotation (unreviewed entries).

Sub-pathway: acetoacetyl-CoA from succinyl-CoA
Step 1 of 1: 3-oxoacid CoA-transferase (EC 2.8.3.5). Genes: CDD80_4921 (A0A2C5Y1A9), CDD80_2941 (A0A2C5Z4E1)
  a 3-oxo acid + succinyl-CoA = a 3-oxoacyl-CoA + succinate [RHEA:24564]
